Naphthalene degradation - Candidatus Izimoplasma sp. HR1
KEGG pathway mbj00626
Organism: Candidatus Izimoplasma sp. HR1 (Prokaryotes > Bacteria > Mycoplasmatota > Izemoplasma)
Genes are placed on KEGG's reference pathway by orthology. The organism may not use every step.
Class: Metabolism > Xenobiotics biodegradation and metabolism

Reactions:
- 1-Hydroxymethylnaphthalene => 1-Naphthaldehyde. 1-Hydroxymethylnaphthalene + NAD+ <=> 1-Naphthaldehyde + NADH + H+ (R06917, EC 1.1.1.1). Catalysed by acetaldehyde dehydrogenase / alcohol dehydrogenase: adhE (KQ51_00599).
- (2-Naphthyl)methanol => 2-Naphthaldehyde. (2-Naphthyl)methanol + NAD+ <=> 2-Naphthaldehyde + NADH + H+ (R06927, EC 1.1.1.1). Catalysed by acetaldehyde dehydrogenase / alcohol dehydrogenase: adhE.
